Siroheme biosynthesis in Clostridium collagenovorans DSM 3089

Class: Porphyrin-containing compound metabolism. Proteins placed by automatic annotation (unreviewed entries).

Sub-pathway: sirohydrochlorin from precorrin-2
Step 1 of 1: precorrin-2 dehydrogenase (EC 1.3.1.76). Genes: SAMN02745196_00728 (A0A1M5TVC5)
  precorrin-2 + NAD(+) = sirohydrochlorin + NADH + 2 H(+) [RHEA:15613]
